XMP biosynthesis via de novo pathway in Desulforamulus reducens MI-1

Class: Purine metabolism. Proteins placed by automatic annotation (unreviewed entries).

Sub-pathway: XMP from IMP
Step 1 of 1: IMP dehydrogenase (EC 1.1.1.205). Genes: guaB (Dred_1906, A4J5S4)
  IMP + NAD(+) + H2O = XMP + NADH + H(+) [RHEA:11708]
